Oryzalide A biosynthesis

Organism: Lactuca sativa
Source: Plant Reactome R-LSA-9610720; GO: diterpene phytoalexin biosynthetic process (GO:0051502)

Inferred computationally, by protein orthology, from the curated rice pathway; names of forms and residue numbers follow that pathway's proteins.

Part of: Secondary metabolism

Steps:

Step 1. ent-isokaurene biosynthesis
Inputs: ent-copalyl diphosphate
Outputs: diphosphate + ent-isokaurene
Compartment: plastid stroma
Enzyme or catalyst: gene-LSAT_4X30941, ent-isokaurene synthase activity
Where:
  ent-copalyl diphosphate = 5beta,9alpha,10alpha-labda-8(20),13-dien-15-yl diphosphate

Participating genes (1): gene-LSAT_4X30941